A KEGG organism pathway
Organism: Planococcus antarcticus (Prokaryotes > Bacteria > Bacilli > Planococcus)
Projected from a reference pathway through KEGG orthologs, so not all of it need apply to this organism.

Reaction sequence 1 (genes listed for only part of it):
1. Acetyl-CoA + Oxaloacetate <=> Citrate. Citrate + CoA <=> Acetyl-CoA + H2O + Oxaloacetate (R00351, EC 2.3.3.1, 2.3.3.5). Catalysed by citrate synthase: BBH88_02130; 2-methylcitrate synthase: BBH88_11780, BBH88_14350.
2. Citrate <=> cis-Aconitate. Citrate <=> cis-Aconitate + H2O (R01325, EC 4.2.1.3). Catalysed by aconitate hydratase A / 2-methylisocitrate dehydratase: BBH88_12750.
3. cis-Aconitate <=> Isocitrate. Isocitrate <=> cis-Aconitate + H2O (R01900, EC 4.2.1.3). Catalysed by aconitate hydratase A / 2-methylisocitrate dehydratase: BBH88_12750.
4. Isocitrate => Glyoxylate. Isocitrate <=> Succinate + Glyoxylate (R00479, EC 4.1.3.1). Catalysed by isocitrate/methylisocitrate lyase: BBH88_11720.
5. Acetyl-CoA + Glyoxylate => (S)-Malate. Reaction R00472 or R00473 then R10612. No gene is listed for this step.
6. (S)-Malate <=> Oxaloacetate. (S)-Malate + NAD+ <=> Oxaloacetate + NADH + H+ (R00342, EC 1.1.1.37). Catalysed by malate dehydrogenase: BBH88_14340.

Reaction sequence 2:
1. Propanoyl-CoA => (S)-Methylmalonyl-CoA. ATP + Propanoyl-CoA + HCO3- <=> ADP + Orthophosphate + (S)-Methylmalonyl-CoA (R01859, EC 6.4.1.3). Catalysed by propionyl-CoA carboxylase beta subunit: BBH88_12885.
2. (S)-Methylmalonyl-CoA => (R)-Methylmalonyl-CoA. (R)-Methylmalonyl-CoA <=> (S)-Methylmalonyl-CoA (R02765, EC 5.1.99.1). Catalysed by methylmalonyl-CoA/ethylmalonyl-CoA epimerase: BBH88_12890.
3. (R)-Methylmalonyl-CoA <=> Succinyl-CoA (R00833, EC 5.4.99.2). Catalysed by methylmalonyl-CoA mutase: BBH88_12910, BBH88_12915.

Further reactions:
* Acetyl-CoA => Acetoacetyl-CoA. 2 Acetyl-CoA <=> CoA + Acetoacetyl-CoA (R00238, EC 2.3.1.9). Catalysed by acetyl-CoA C-acetyltransferase: BBH88_06790, BBH88_09950.
* (2S)-Ethylmalonyl-CoA <=> (2R)-Ethylmalonyl-CoA (R09979, EC 5.1.99.1). Catalysed by methylmalonyl-CoA/ethylmalonyl-CoA epimerase: BBH88_12890.
* Hydrogen peroxide => Oxygen. 2 Hydrogen peroxide <=> Oxygen + 2 H2O (R00009, EC 1.11.1.6). Catalysed by catalase: BBH88_01110, BBH88_06155.
* Glyoxylate + L-Glutamate => 2-Oxoglutarate + Glycine. Glycine + 2-Oxoglutarate <=> Glyoxylate + L-Glutamate (R00372, EC 2.6.1.-). Catalysed by 2-aminoadipate transaminase: BBH88_17235.
* Glyoxylate => Glycine. L-Alanine + Glyoxylate <=> Pyruvate + Glycine (R00369, EC 2.6.1.-). Catalysed by 2-aminoadipate transaminase: BBH88_17235.
* Glycine => L-Serine. 5,10-Methylenetetrahydrofolate + Glycine + H2O <=> Tetrahydrofolate + L-Serine (R00945, EC 2.1.2.1). Catalysed by glycine hydroxymethyltransferase: BBH88_06905.
* Hydroxypyruvate => D-Glycerate. D-Glycerate + NAD+ <=> Hydroxypyruvate + NADH + H+ (R01388, EC 1.1.1.26). Catalysed by glyoxylate reductase: BBH88_06355.
* Glycine => Ammonia. Glycine + Tetrahydrofolate + NAD+ <=> 5,10-Methylenetetrahydrofolate + Ammonia + CO2 + NADH + H+ (R01221, EC 1.4.1.27). Catalysed by glycine cleavage system P protein (glycine dehydrogenase) subunit 1: BBH88_13075; glycine cleavage system P protein (glycine dehydrogenase) subunit 2: BBH88_13070; dihydrolipoyl dehydrogenase: BBH88_04350, BBH88_08955, BBH88_12935; glycine cleavage system T protein (aminomethyltransferase): BBH88_13080; glycine cleavage system H protein: BBH88_15405.
* Formate <=> CO2. Formate + NAD+ <=> H+ + CO2 + NADH (R00519, EC 1.17.1.9). Catalysed by formate dehydrogenase major subunit: BBH88_11730.
* Glycolaldehyde <=> Glycolate. Glycolaldehyde + NAD+ + H2O <=> Glycolate + NADH + H+ (R01333, EC 1.2.1.21). Catalysed by lactaldehyde dehydrogenase / glycolaldehyde dehydrogenase: BBH88_00760.
* Glycolate <=> Glyoxylate. Glycolate + NAD+ <=> Glyoxylate + NADH + H+ (R00717, EC 1.1.1.26). Catalysed by glyoxylate reductase: BBH88_06355.
* L-Glutamate => L-Glutamine. ATP + L-Glutamate + Ammonia <=> ADP + Orthophosphate + L-Glutamine (R00253, EC 6.3.1.2). Catalysed by glutamine synthetase: BBH88_09865.
* D-Glycerate => 2-Phospho-D-glycerate. D-Glycerate + ATP <=> 2-Phospho-D-glycerate + ADP (R08572, EC 2.7.1.165). Catalysed by glycerate 2-kinase: BBH88_16975.
* Acetate => Acetyl-CoA. ATP + Acetate + CoA <=> AMP + Diphosphate + Acetyl-CoA (R00235, EC 6.2.1.1). Catalysed by acetyl-CoA synthetase: BBH88_06315, BBH88_14565.
* 4-Hydroxy-2-oxoglutarate <=> Pyruvate + Glyoxylate (R00470, EC 4.1.3.42). Catalysed by 2-dehydro-3-deoxyphosphogluconate aldolase / (4S)-4-hydroxy-2-oxoglutarate aldolase: BBH88_12270, BBH88_17485.
* N-Formylderivatives => Formate. L-Formylkynurenine + H2O <=> Formate + L-Kynurenine (R01959, EC 3.5.1.9). Catalysed by arylformamidase: BBH88_15905.
* meso-Tartaric acid <=> 2-Hydroxy-3-oxosuccinate. meso-Tartaric acid + NAD+ <=> 2-Hydroxy-3-oxosuccinate + NADH + H+ (R02545, EC 1.1.1.93). Catalysed by tartrate dehydrogenase/decarboxylase / D-malate dehydrogenase: BBH88_16670.
* (R,R)-Tartaric acid <=> 2-Hydroxy-3-oxosuccinate. (R,R)-Tartaric acid + NAD+ <=> 2-Hydroxy-3-oxosuccinate + NADH + H+ (R06180, EC 1.1.1.93). Catalysed by tartrate dehydrogenase/decarboxylase / D-malate dehydrogenase: BBH88_16670.

Other genes on the map:
* BBH88_08115: malate synthase
* BBH88_04910: bifunctional glyoxylate/hydroxypyruvate reductase

The pathway described above: Glyoxylate and dicarboxylate metabolism - Planococcus antarcticus
KEGG pathway pana00630
Class: Metabolism > Carbohydrate metabolism

Modules complete in this genome:
* Glyoxylate cycle (M00012)
* Glycine cleavage system (M00621)
